Pathway: Carbon fixation in photosynthetic organisms - Aphanizomenon flos-aquae
KEGG pathway aflo00710
Organism: Aphanizomenon flos-aquae (Prokaryotes > Bacteria > Cyanobacteriota > Aphanizomenon)
The steps and any description are KEGG's general ones. This genome's genes are matched to them by orthology.
Class: Metabolism > Energy metabolism

Reductive pentose phosphate cycle (Calvin cycle) (module M00165, complete in this genome):
1) CO2 + D-Ribulose 1,5-bisphosphate => 3-Phospho-D-glycerate. D-Ribulose 1,5-bisphosphate + CO2 + H2O <=> 2 3-Phospho-D-glycerate (R00024, EC 4.1.1.39). Catalysed by ribulose-bisphosphate carboxylase large chain: HEQ12_16385; ribulose-bisphosphate carboxylase small chain: HEQ12_16375.
2) 3-Phospho-D-glycerate => 3-Phospho-D-glyceroyl phosphate. ATP + 3-Phospho-D-glycerate <=> ADP + 3-Phospho-D-glyceroyl phosphate (R01512, EC 2.7.2.3). Catalysed by phosphoglycerate kinase: HEQ12_01775.
3) 3-Phospho-D-glyceroyl phosphate => D-Glyceraldehyde 3-phosphate. D-Glyceraldehyde 3-phosphate + Orthophosphate + NAD+ <=> 3-Phospho-D-glyceroyl phosphate + NADH + H+ (R01061, EC 1.2.1.12, 1.2.1.59). Catalysed by glyceraldehyde 3-phosphate dehydrogenase (phosphorylating): gap (HEQ12_01370); glyceraldehyde-3-phosphate dehydrogenase (NAD(P)+) (phosphorylating): HEQ12_07585. Alternatively: D-Glyceraldehyde 3-phosphate + Orthophosphate + NADP+ <=> 3-Phospho-D-glyceroyl phosphate + NADPH + H+ (R01063, EC 1.2.1.59). Catalysed by glyceraldehyde-3-phosphate dehydrogenase (NAD(P)+) (phosphorylating): HEQ12_07585.
4) D-Glyceraldehyde 3-phosphate <=> Glycerone phosphate (R01015, EC 5.3.1.1). Catalysed by triosephosphate isomerase (TIM): HEQ12_03105.
5) D-Glyceraldehyde 3-phosphate + Glycerone phosphate => D-Fructose 1,6-bisphosphate. D-Fructose 1,6-bisphosphate <=> Glycerone phosphate + D-Glyceraldehyde 3-phosphate (R01068, EC 4.1.2.13). Catalysed by fructose-bisphosphate aldolase, class II: fba (HEQ12_01730).
6) D-Fructose 1,6-bisphosphate => D-Fructose 6-phosphate. D-Fructose 1,6-bisphosphate + H2O <=> D-Fructose 6-phosphate + Orthophosphate (R00762, EC 3.1.3.11). Catalysed by fructose-1,6-bisphosphatase I: fbp (HEQ12_13520); fructose-1,6-bisphosphatase II / sedoheptulose-1,7-bisphosphatase: glpX (HEQ12_19970).
7) D-Fructose 6-phosphate + D-Glyceraldehyde 3-phosphate <=> D-Erythrose 4-phosphate + D-Xylulose 5-phosphate (R01067, EC 2.2.1.1). Catalysed by transketolase: tkt (HEQ12_20445).
8) D-Erythrose 4-phosphate + Glycerone phosphate => Sedoheptulose 1,7-bisphosphate. Sedoheptulose 1,7-bisphosphate <=> Glycerone phosphate + D-Erythrose 4-phosphate (R01829, EC 4.1.2.13). Catalysed by fructose-bisphosphate aldolase, class II: fba.
9) From the product of step 7: D-Erythrose 4-phosphate + D-Fructose 6-phosphate => Sedoheptulose 7-phosphate + D-Glyceraldehyde 3-phosphate. Sedoheptulose 7-phosphate + D-Glyceraldehyde 3-phosphate <=> D-Erythrose 4-phosphate + D-Fructose 6-phosphate (R08575, EC 2.2.1.2). Catalysed by transaldolase: HEQ12_12780, HEQ12_01380.
10) From the product of step 8: Sedoheptulose 1,7-bisphosphate => Sedoheptulose 7-phosphate. Sedoheptulose 1,7-bisphosphate + H2O <=> Sedoheptulose 7-phosphate + Orthophosphate (R01845, EC 3.1.3.11, 3.1.3.37). Catalysed by fructose-1,6-bisphosphatase II / sedoheptulose-1,7-bisphosphatase: glpX.
11) Sedoheptulose 7-phosphate + D-Glyceraldehyde 3-phosphate <=> D-Ribose 5-phosphate + D-Xylulose 5-phosphate (R01641, EC 2.2.1.1). Catalysed by transketolase: tkt.
12) D-Ribose 5-phosphate <=> D-Ribulose 5-phosphate (R01056, EC 5.3.1.6). Catalysed by ribose 5-phosphate isomerase A: rpiA (HEQ12_04610).
13) From the product of step 11: D-Xylulose 5-phosphate => D-Ribulose 5-phosphate. D-Ribulose 5-phosphate <=> D-Xylulose 5-phosphate (R01529, EC 5.1.3.1). Catalysed by ribulose-phosphate 3-epimerase: HEQ12_00235.
14) D-Ribulose 5-phosphate => D-Ribulose 1,5-bisphosphate. ATP + D-Ribulose 5-phosphate <=> ADP + D-Ribulose 1,5-bisphosphate (R01523, EC 2.7.1.19). Catalysed by phosphoribulokinase: HEQ12_08325, HEQ12_10840, HEQ12_13865.

Further reactions:
Phosphoenolpyruvate => Oxaloacetate. Orthophosphate + Oxaloacetate <=> H2O + Phosphoenolpyruvate + CO2 (R00345, EC 4.1.1.31). Catalysed by phosphoenolpyruvate carboxylase: ppc (HEQ12_08930).

Compounds on the reference map, across all species:
H2O; CO2; Pyruvate; Oxaloacetate; L-Alanine; L-Aspartate; Phosphoenolpyruvate; D-Fructose 6-phosphate; Glycerone phosphate; D-Ribose 5-phosphate; D-Glyceraldehyde 3-phosphate; (S)-Malate; 3-Phospho-D-glycerate; D-Ribulose 5-phosphate; D-Xylulose 5-phosphate; 3-Phospho-D-glyceroyl phosphate; D-Erythrose 4-phosphate; D-Fructose 1,6-bisphosphate; Sedoheptulose 1,7-bisphosphate; D-Ribulose 1,5-bisphosphate; Sedoheptulose 7-phosphate

Modules complete in this genome:
Reductive pentose phosphate cycle (Calvin cycle) (M00165)

Related pathways:
Glycolysis / Gluconeogenesis; Phenylalanine, tyrosine and tryptophan biosynthesis; Glyoxylate and dicarboxylate metabolism; Other carbon fixation pathways
